Organism: Massilia litorea. Proteins placed by automatic annotation (unreviewed entries).

Other members. Genes: acpP (LPB04_14055, A0A7L9U214)

Pathway: KDO(2)-lipid A biosynthesis (glycolipid biosynthesis) in Massilia litorea.
